Clusters of the STRING functional association network
Organism: Populus trichocarpa

Inactivation of APC/C via direct inhibition of the APC/C complex, and The WD repeat Cdc20/Fizzy family: A0A2K1WNA5, A0A2K1X9N0, A0A2K1XLF8, A0A2K1YAC5, A0A2K1YRH6, A0A2K1YWB9, A0A2K1YXB3, A0A2K1ZEE4, A0A2K1ZHB9, A0A2K1ZL56, A0A2K1ZVS8, A0A2K2A3C7, A0A2K2AI11, A0A2K2AMR2, A0A2K2APC8, A0A2K2ARJ4, A0A2K2ATW2, A0A2K2AZF0, A0A2K2B404, A0A2K2B4M5, A0A2K2BVX0, A0A2K2BWY3, A0A2K2CAM2, A0A3N7EMT6, A0A3N7EV10, A0A3N7F9D9, A0A3N7FFW3, A0A3N7FG90, A0A3N7FXE4, A0A3N7H474, A0A3N7H5G7, A0A3N7HSV3, A9PAG1_POPTR, A9PD53_POPTR, A9PGR6_POPTR, B9GI86_POPTR, B9GW44_POPTR, B9HF19_POPTR, B9HHU0_POPTR, B9HI96_POPTR, B9HLA6_POPTR, B9HLM5_POPTR, B9HMJ4_POPTR, B9HMY8_POPTR, B9HSE0_POPTR, B9HTC2_POPTR, B9HU53_POPTR, B9HXX8_POPTR, B9I0J1_POPTR, B9I5Q9_POPTR, B9I726_POPTR, B9IIJ8_POPTR, B9ILT0_POPTR, B9MWW4_POPTR, B9MXN0_POPTR, U5FR10_POPTR, U5GT35_POPTR
Inactivation of APC/C via direct inhibition of the APC/C complex, and The WD repeat Cdc20/Fizzy family: A0A2K1WNA5, A0A2K1X9N0, A0A2K1XLF8, A0A2K1YAC5, A0A2K1YRH6, A0A2K1YWB9, A0A2K1YXB3, A0A2K1ZEE4, A0A2K1ZHB9, A0A2K1ZL56, A0A2K1ZVS8, A0A2K2A3C7, A0A2K2APC8, A0A2K2ARJ4, A0A2K2ATW2, A0A2K2BVX0, A0A2K2BWY3, A0A2K2CAM2, A0A3N7EMT6, A0A3N7F9D9, A0A3N7FFW3, A0A3N7FG90, A0A3N7H5G7, A0A3N7HSV3, A9PAG1_POPTR, A9PD53_POPTR, A9PGR6_POPTR, B9GI86_POPTR, B9GW44_POPTR, B9HF19_POPTR, B9HHU0_POPTR, B9HI96_POPTR, B9HLM5_POPTR, B9HMJ4_POPTR, B9HMY8_POPTR, B9HSE0_POPTR, B9HU53_POPTR, B9HXX8_POPTR, B9I0J1_POPTR, B9I5Q9_POPTR, B9I726_POPTR, B9IIJ8_POPTR, B9ILT0_POPTR, B9MWW4_POPTR, B9MXN0_POPTR, U5FR10_POPTR, U5GT35_POPTR
Anaphase-promoting complex-dependent catabolic process, and Inactivation of APC/C via direct inhibition of the APC/C complex: A0A2K1WNA5, A0A2K1X9N0, A0A2K1XLF8, A0A2K1YAC5, A0A2K1YXB3, A0A2K1ZEE4, A0A2K1ZHB9, A0A2K1ZL56, A0A2K1ZVS8, A0A2K2A3C7, A0A2K2APC8, A0A2K2ARJ4, A0A2K2ATW2, A0A2K2BVX0, A0A2K2CAM2, A0A3N7EMT6, A0A3N7F9D9, A0A3N7FFW3, A0A3N7FG90, A0A3N7H5G7, A0A3N7HSV3, A9PAG1_POPTR, A9PD53_POPTR, A9PGR6_POPTR, B9GI86_POPTR, B9GW44_POPTR, B9HF19_POPTR, B9HHU0_POPTR, B9HI96_POPTR, B9HLM5_POPTR, B9HMJ4_POPTR, B9HSE0_POPTR, B9HXX8_POPTR, B9I0J1_POPTR, B9I5Q9_POPTR, B9I726_POPTR, B9IIJ8_POPTR, B9ILT0_POPTR, B9MWW4_POPTR, B9MXN0_POPTR, U5FR10_POPTR, U5GT35_POPTR
Anaphase-promoting complex-dependent catabolic process, and Phosphorylation of the APC/C: A0A2K1WNA5, A0A2K1X9N0, A0A2K1XLF8, A0A2K1YAC5, A0A2K1YXB3, A0A2K1ZEE4, A0A2K1ZHB9, A0A2K1ZL56, A0A2K1ZVS8, A0A2K2A3C7, A0A2K2APC8, A0A2K2ARJ4, A0A2K2ATW2, A0A2K2BVX0, A0A2K2CAM2, A0A3N7EMT6, A0A3N7F9D9, A0A3N7FFW3, A0A3N7FG90, A0A3N7HSV3, A9PAG1_POPTR, A9PGR6_POPTR, B9GW44_POPTR, B9HF19_POPTR, B9HI96_POPTR, B9HLM5_POPTR, B9HMJ4_POPTR, B9HSE0_POPTR, B9HXX8_POPTR, B9I0J1_POPTR, B9I726_POPTR, B9IIJ8_POPTR, B9ILT0_POPTR, B9MWW4_POPTR, B9MXN0_POPTR, U5FR10_POPTR, U5GT35_POPTR
Phosphorylation of the APC/C, and The WD repeat Cdc20/Fizzy family: A0A2K1X9N0, A0A2K1XLF8, A0A2K1YAC5, A0A2K1YXB3, A0A2K1ZHB9, A0A2K1ZL56, A0A2K1ZVS8, A0A2K2A3C7, A0A2K2APC8, A0A2K2ARJ4, A0A2K2ATW2, A0A2K2CAM2, A0A3N7EMT6, A0A3N7FFW3, A0A3N7FG90, A0A3N7HSV3, A9PAG1_POPTR, A9PGR6_POPTR, B9GW44_POPTR, B9HF19_POPTR, B9HI96_POPTR, B9HLM5_POPTR, B9HMJ4_POPTR, B9HSE0_POPTR, B9HXX8_POPTR, B9I0J1_POPTR, B9I726_POPTR, B9ILT0_POPTR, B9MWW4_POPTR, B9MXN0_POPTR, U5FR10_POPTR, U5GT35_POPTR
Anaphase-promoting complex-dependent catabolic process: A0A2K1XLF8, A0A2K1YAC5, A0A2K1YXB3, A0A2K1ZL56, A0A2K2A3C7, A0A2K2APC8, A0A2K2ARJ4, A0A2K2CAM2, A0A3N7EMT6, A0A3N7FFW3, A0A3N7HSV3, A9PAG1_POPTR, B9GW44_POPTR, B9HF19_POPTR, B9HI96_POPTR, B9HMJ4_POPTR, B9HSE0_POPTR, B9HXX8_POPTR, B9I0J1_POPTR, B9I726_POPTR, B9ILT0_POPTR, B9MWW4_POPTR, B9MXN0_POPTR, U5FR10_POPTR
Mixed, incl. Ribosomal protein L13e, and Ribosomal protein L35Ae: A0A2K1XYL7, A9P7V2_POPTR, A9P9L2_POPTR, A9PCW9_POPTR, B9H9L0_POPTR, B9H9Z6_POPTR, B9IIX6_POPTR, B9IIY9_POPTR
Positive regulation of chromosome separation, and Protein K11-linked ubiquitination: A0A2K1YAC5, A0A2K1ZL56, A0A2K2A3C7, A0A2K2APC8, A0A2K2ARJ4, A0A2K2CAM2, A0A3N7EMT6, A0A3N7FFW3, A0A3N7HSV3, B9HF19_POPTR, B9HI96_POPTR, B9HMJ4_POPTR, B9HSE0_POPTR, B9HXX8_POPTR, B9I0J1_POPTR, B9I726_POPTR, B9ILT0_POPTR, B9MWW4_POPTR, B9MXN0_POPTR
Positive regulation of chromosome separation, and Protein K11-linked ubiquitination: A0A2K1YAC5, A0A2K1ZL56, A0A2K2APC8, A0A2K2ARJ4, A0A2K2CAM2, A0A3N7FFW3, A0A3N7HSV3, B9HI96_POPTR, B9I0J1_POPTR, B9MXN0_POPTR
Protein K11-linked ubiquitination: A0A2K2APC8, A0A2K2ARJ4, A0A3N7FFW3, A0A3N7HSV3, B9MXN0_POPTR
Positive regulation of chromosome separation, and APC10/DOC domain: A0A3N7EMT6, B9HF19_POPTR, B9HSE0_POPTR, B9I726_POPTR, B9MWW4_POPTR
Phosphorylation of the APC/C: A0A2K1X9N0, A0A2K1ZHB9, A0A3N7FG90, A9PGR6_POPTR, U5GT35_POPTR
Spindle checkpoint signaling: A0A2K2AI11, A0A2K2AMR2, A0A2K2AZF0, A0A2K2B404, A0A2K2B4M5, A0A3N7EV10, A0A3N7FXE4, A0A3N7H474, B9HLA6_POPTR, B9HTC2_POPTR
Spindle checkpoint signaling: A0A2K2AI11, A0A2K2AMR2, A0A2K2AZF0, A0A2K2B404, B9HTC2_POPTR
Spindle checkpoint signaling: A0A2K2B4M5, A0A3N7EV10, A0A3N7FXE4, A0A3N7H474, B9HLA6_POPTR
Mixed, incl. Cyclin A/B-like, and Cyclin binding: POPTR_T034700, A0A2K1WTQ9, A0A2K1XUY6, A0A2K1YRV5, A0A2K1Z9M0, A0A2K2A0A5, A0A2K2A112, A0A2K2A7S6, A0A2K2AK99, A0A2K2AMC3, A0A2K2AMP4, A0A2K2BBL4, A0A2K2BHP1, A0A2K2CD60, A0A3N7FRR3, A0A3N7G6F0, A9PE37_POPTR, A9PHZ5_POPTR, B9GEI6_POPTR, B9GPM6_POPTR, B9H658_POPTR, B9H7I4_POPTR, U5FL09_POPTR, U5FNQ0_POPTR, U5GKW6_POPTR
Cyclin A/B-like, and Cyclin binding: A0A2K1XUY6, A0A2K1YRV5, A0A2K1Z9M0, A0A2K2A112, A0A2K2A7S6, A0A2K2AK99, A0A2K2AMC3, A0A2K2AMP4, A0A2K2BHP1, A0A3N7G6F0, A9PE37_POPTR, A9PHZ5_POPTR, B9GEI6_POPTR, B9GPM6_POPTR, B9H658_POPTR, B9H7I4_POPTR, U5FL09_POPTR, U5FNQ0_POPTR, U5GKW6_POPTR
Mixed, incl. Cyclin A/B-like, and Cyclin binding: A0A2K1XUY6, A0A2K1YRV5, A0A2K1Z9M0, A0A2K2A112, A0A2K2AK99, A0A3N7G6F0, A9PHZ5_POPTR, B9GEI6_POPTR, B9H658_POPTR, U5FNQ0_POPTR
Mixed, incl. Polo-like kinase mediated events, and Cyclin binding: A0A2K1XUY6, A0A2K1YRV5, A0A2K1Z9M0, A0A2K2A112, A0A2K2AK99
Mixed, incl. Cyclin binding, and Cyclin-dependent kinase, regulatory subunit: A0A2K2A7S6, A0A2K2AMP4, A9PE37_POPTR, B9H7I4_POPTR, U5FL09_POPTR, U5GKW6_POPTR
Mixed, incl. PIR2-like, helical domain, and Chromosome passenger complex: A0A2K1Y0Z5, A0A2K1Z2F6, A0A2K1ZKA2, A0A2K2C9L2, A0A2K2CD07, A0A3N7FHZ4, A0A3N7FPI2, A0A3N7G248, A0A3N7G8T9, A9P9Z9_POPTR, A9PFI9_POPTR, B9H044_POPTR, B9HBC9_POPTR, B9INH4_POPTR, B9MU03_POPTR
Chromosome passenger complex, and PIR2-like, helical domain: A0A2K1Y0Z5, A0A2K2C9L2, A0A2K2CD07, A0A3N7FPI2, A0A3N7G8T9, A9PFI9_POPTR, B9H044_POPTR, B9HBC9_POPTR, B9INH4_POPTR, B9MU03_POPTR
Chromosome passenger complex, and PIR2-like, helical domain: A0A2K2C9L2, A0A3N7G8T9, B9HBC9_POPTR, B9INH4_POPTR, B9MU03_POPTR
Mixed, incl. Catabolite repression, and PRMT5, TIM barrel domain: A0A2K1WTM0, A0A2K1XCY0, A0A2K1Y6R1, A0A2K1YTX4, A0A2K1ZAI0, A0A2K2A1E6, A0A2K2A9I6, A0A2K2A9J2, A0A2K2B8P1, A0A3N7FA33, A0A3N7FNX8, A0A3N7FVF5, A0A3N7GBX5, B9H4T4_POPTR, B9HFG1_POPTR, B9HQR8_POPTR, B9I4K9_POPTR, B9ICV4_POPTR, B9MZJ8_POPTR
Catabolite repression, and WDR48/Bun107: A0A2K1XCY0, A0A2K1ZAI0, A0A2K2A1E6, A0A2K2B8P1, A0A3N7FA33, A0A3N7FNX8, A0A3N7FVF5, A0A3N7GBX5, B9H4T4_POPTR, B9HFG1_POPTR, B9MZJ8_POPTR
WDR48/Bun107, and Catabolite repression: A0A2K1XCY0, A0A2K2A1E6, A0A3N7FVF5, B9H4T4_POPTR, B9HFG1_POPTR, B9MZJ8_POPTR
PRMT5, TIM barrel domain, and ICln: A0A2K1WTM0, A0A2K2A9I6, A0A2K2A9J2, B9HQR8_POPTR, B9I4K9_POPTR, B9ICV4_POPTR
Mixed, incl. NudC family, and Metaxylem development: A0A2K1XGH3, A0A2K1Y782, A0A2K1ZLK8, A0A2K1ZW75, A0A2K2BPD5, A0A2K2BWX7, A0A2K2C3E6, A0A3N7FLU8, B9GZU9_POPTR, B9HP40_POPTR, B9HWK5_POPTR, B9HXU3_POPTR
NudC family, and Metaxylem development: A0A2K1Y782, A0A2K1ZLK8, A0A2K2BPD5, A0A2K2C3E6, B9HP40_POPTR, B9HXU3_POPTR
Kinesin motor domain, conserved site, and Microtubule-associated protein, MAP65/Ase1/PRC1: POPTR_T144900, A0A2K1WXM5, A0A2K1X344, A0A2K1X6Q4, A0A2K1XCD9, A0A2K1XR52, A0A2K1XRN0, A0A2K1XUM1, A0A2K1XZP7, A0A2K1YAZ6, A0A2K1Z6X6, A0A2K1ZLF6, A0A2K1ZLG6, A0A2K1ZWH9, A0A2K2A5M2, A0A2K2A8Y8, A0A2K2AAW5, A0A2K2AH17, A0A2K2BCH5, A0A2K2BGU7, A0A2K2BH57, A0A2K2BHR3, A0A2K2BZP2, A0A2K2C2F0, A0A2K2CCN3, A0A3N7EHV9, A0A3N7ETY1, A0A3N7F114, A0A3N7F9T2, POPTR_T115700, A0A3N7FHH6, A0A3N7FID7, A0A3N7FZW1, A0A3N7G2Q9, A0A3N7G2R2, A0A3N7G918, B9GF76_POPTR, B9GJD5_POPTR, B9GN43_POPTR, B9GX18_POPTR, B9GZZ0_POPTR, B9HBJ4_POPTR, B9HEA9_POPTR, B9HH94_POPTR, B9HJK7_POPTR, B9I4J8_POPTR, B9ICW8_POPTR, B9IEV8_POPTR, B9IEZ9_POPTR, U5FNT8_POPTR, U5G7F8_POPTR
Kinesin motor domain, conserved site, and Microtubule-associated protein, MAP65/Ase1/PRC1: POPTR_T144900, A0A2K1WXM5, A0A2K1X344, A0A2K1X6Q4, A0A2K1XCD9, A0A2K1XR52, A0A2K1XRN0, A0A2K1XZP7, A0A2K1YAZ6, A0A2K1Z6X6, A0A2K1ZLF6, A0A2K1ZLG6, A0A2K1ZWH9, A0A2K2A5M2, A0A2K2A8Y8, A0A2K2AAW5, A0A2K2AH17, A0A2K2BCH5, A0A2K2BGU7, A0A2K2BHR3, A0A2K2BZP2, A0A3N7EHV9, A0A3N7ETY1, A0A3N7F114, A0A3N7F9T2, POPTR_T115700, A0A3N7FHH6, A0A3N7FZW1, A0A3N7G2Q9, A0A3N7G2R2, A0A3N7G918, B9GF76_POPTR, B9GJD5_POPTR, B9GN43_POPTR, B9GX18_POPTR, B9GZZ0_POPTR, B9HBJ4_POPTR, B9HEA9_POPTR, B9HH94_POPTR, B9HJK7_POPTR, B9I4J8_POPTR, B9ICW8_POPTR, B9IEV8_POPTR, B9IEZ9_POPTR, U5FNT8_POPTR, U5G7F8_POPTR
Mixed, incl. Spindle elongation, and Microtubule-associated protein, MAP65/Ase1/PRC1: POPTR_T144900, A0A2K1WXM5, A0A2K1X344, A0A2K1XCD9, A0A2K1XR52, A0A2K1XRN0, A0A2K1YAZ6, A0A2K1Z6X6, A0A2K1ZLF6, A0A2K1ZLG6, A0A2K1ZWH9, A0A2K2A5M2, A0A2K2A8Y8, A0A2K2AH17, A0A2K2BCH5, A0A2K2BGU7, A0A2K2BHR3, A0A2K2BZP2, A0A3N7EHV9, A0A3N7ETY1, A0A3N7F114, A0A3N7F9T2, POPTR_T115700, A0A3N7FHH6, A0A3N7FZW1, A0A3N7G2Q9, A0A3N7G918, B9GF76_POPTR, B9GN43_POPTR, B9GX18_POPTR, B9GZZ0_POPTR, B9HBJ4_POPTR, B9HEA9_POPTR, B9HH94_POPTR, B9HJK7_POPTR, B9I4J8_POPTR, B9ICW8_POPTR, B9IEV8_POPTR, B9IEZ9_POPTR, U5FNT8_POPTR
Spindle elongation, and Microtubule depolymerization: POPTR_T144900, A0A2K1WXM5, A0A2K1XCD9, A0A2K1XRN0, A0A2K1Z6X6, A0A2K1ZLF6, A0A2K1ZLG6, A0A2K1ZWH9, A0A2K2A5M2, A0A2K2A8Y8, A0A2K2AH17, A0A2K2BCH5, A0A2K2BGU7, A0A2K2BHR3, A0A2K2BZP2, A0A3N7ETY1, A0A3N7F9T2, POPTR_T115700, A0A3N7FHH6, A0A3N7FZW1, A0A3N7G2Q9, A0A3N7G918, B9GN43_POPTR, B9GX18_POPTR, B9HBJ4_POPTR, B9HH94_POPTR, B9HJK7_POPTR, B9I4J8_POPTR, B9ICW8_POPTR, U5FNT8_POPTR
Spindle elongation, and Microtubule depolymerization: POPTR_T144900, A0A2K1WXM5, A0A2K1XCD9, A0A2K1XRN0, A0A2K1Z6X6, A0A2K1ZLG6, A0A2K2A5M2, A0A2K2A8Y8, A0A2K2BCH5, A0A2K2BGU7, A0A2K2BHR3, A0A2K2BZP2, A0A3N7ETY1, A0A3N7F9T2, POPTR_T115700, A0A3N7FZW1, A0A3N7G2Q9, A0A3N7G918, B9GN43_POPTR, B9GX18_POPTR, B9HBJ4_POPTR, B9HH94_POPTR, B9HJK7_POPTR, B9I4J8_POPTR, U5FNT8_POPTR
Spindle elongation, and Domain of unknown function (DUF3490): POPTR_T144900, A0A2K1WXM5, A0A2K1XCD9, A0A2K1Z6X6, A0A2K1ZLG6, A0A2K2A8Y8, A0A2K2BCH5, A0A2K2BHR3, A0A3N7ETY1, A0A3N7F9T2, A0A3N7G2Q9, B9GX18_POPTR, B9HH94_POPTR, B9HJK7_POPTR, U5FNT8_POPTR
Spindle elongation, and Domain of unknown function (DUF3490): POPTR_T144900, A0A2K1WXM5, A0A2K1Z6X6, A0A2K2A8Y8, A0A2K2BHR3, A0A3N7ETY1, A0A3N7G2Q9, B9GX18_POPTR, B9HJK7_POPTR, U5FNT8_POPTR
Spindle elongation, and Domain of unknown function (DUF3490): POPTR_T144900, A0A3N7ETY1, B9GX18_POPTR, B9HJK7_POPTR, U5FNT8_POPTR
Spindle elongation, and Domain of unknown function (DUF3490): A0A2K1WXM5, A0A2K1Z6X6, A0A2K2A8Y8, A0A2K2BHR3, A0A3N7G2Q9
Metaxylem development, and Spindle elongation: A0A2K1XCD9, A0A2K1ZLG6, A0A2K2BCH5, A0A3N7F9T2, B9HH94_POPTR
Spindle elongation, and Microtubule depolymerization: A0A2K1XRN0, A0A2K2A5M2, A0A2K2BGU7, A0A2K2BZP2, POPTR_T115700, A0A3N7FZW1, A0A3N7G918, B9GN43_POPTR, B9HBJ4_POPTR, B9I4J8_POPTR
